Pathway: Biosynthesis of various plant secondary metabolites - Nocardia huaxiensis
KEGG pathway nhu00999
Organism: Nocardia huaxiensis (Prokaryotes > Bacteria > Actinomycetota > Nocardia)
Genes are placed on KEGG's reference pathway by orthology. The organism may not use every step.
Class: Metabolism > Biosynthesis of other secondary metabolites

Reactions
L-Methionine => S-Adenosyl-L-methionine. Orthophosphate + Diphosphate + S-Adenosyl-L-methionine <=> ATP + L-Methionine + H2O (R00177, EC 2.5.1.6). Catalysed by S-adenosylmethionine synthetase: H0264_27600.
cis-beta-D-Glucosyl-2-hydroxycinnamate => cis-2-Hydroxycinnamate. cis-beta-D-Glucosyl-2-hydroxycinnamate + H2O <=> cis-2-Hydroxycinnamate + D-Glucose (R04998, EC 3.2.1.21). Catalysed by beta-glucosidase: H0264_10975, H0264_18845; beta-glucosidase: H0264_24415, H0264_24425, H0264_34470.
